Organism: Pseudomonas chlororaphis. Proteins placed by automatic annotation (unreviewed entries).

Member: starch synthase (EC 2.4.1.21). Genes: glgA (VM99_19050, A0A0G3GHK1)
  [(1->4)-alpha-D-glucosyl](n) + ADP-alpha-D-glucose = [(1->4)-alpha-D-glucosyl](n+1) + ADP + H(+) [RHEA:18189]
Other members. Genes: glgB (VM99_25160, A0A0G3GKX6)

Pathway: glycogen biosynthesis (glycan biosynthesis) in Pseudomonas chlororaphis.
